Menaquinone biosynthesis in Methylophilales bacterium HTCC2181

Class: Quinol/quinone metabolism. Proteins placed by automatic annotation (unreviewed entries).

Sub-pathway: menaquinol from 1,4-dihydroxy-2-naphthoate
Step 2 of 2: demethylmenaquinone methyltransferase (EC 2.1.1.163); 2-methoxy-6-polyprenyl-1,4-benzoquinol methylase (EC 2.1.1.201). Genes: ubiE (MB2181_02670, A0P5Y1)
  a 2-demethylmenaquinol + S-adenosyl-L-methionine = a menaquinol + S-adenosyl-L-homocysteine + H(+) [RHEA:42640]
  a 2-methoxy-6-(all-trans-polyprenyl)benzene-1,4-diol + S-adenosyl-L-methionine = a 5-methoxy-2-methyl-3-(all-trans-polyprenyl)benzene-1,4-diol + S-adenosyl-L-homocysteine + H(+) [RHEA:28286]
